Organism: Aegilops tauschii
Source: MapMan bin assignment (PLAZA 5.0)

Genes assigned to this bin (1):
- AET5Gv21079700

MapMan bin: Phytohormone action > abscisic acid > biosynthesis > xanthoxin oxidase (ABA2)
Identifier: 11.1.1.5
Parent bin: Phytohormone action > abscisic acid > biosynthesis
